A KEGG organism pathway
Organism: Bubalus bubalis (water buffalo) (Eukaryotes > Animals > Mammals > Artiodactyla)
Genes are placed on KEGG's reference pathway by orthology. The organism may not use every step.

Reaction sequence 1:
1) N-Acylsphingosine => Galactosylceramide. UDP-alpha-D-galactose + N-Acylsphingosine <=> UDP + Galactosylceramide (R01500, EC 2.4.1.47). Catalysed by ceramide galactosyltransferase: UGT8 (102409846).
2) Galactosylceramide => Sulfatide. 3'-Phosphoadenylyl sulfate + Galactosylceramide <=> Adenosine 3',5'-bisphosphate + Sulfatide (R04017, EC 2.8.2.11). Catalysed by galactosylceramide sulfotransferase: 102391456, GAL3ST1 (123329899).
3) New starting compound: 1-Alkyl-2-acylglycerol => Galactosyl-1-alkyl-2-acylglycerol. 1-Alkyl-2-acylglycerol + UDP-alpha-D-galactose <=> Galactosyl-1-alkyl-2-acylglycerol + UDP (R10804, EC 2.4.1.47). Catalysed by ceramide galactosyltransferase: UGT8.
4) Galactosyl-1-alkyl-2-acylglycerol => Seminolipid. 3'-Phosphoadenylyl sulfate + Galactosyl-1-alkyl-2-acylglycerol <=> Adenosine 3',5'-bisphosphate + Seminolipid (R10805, EC 2.8.2.11). Catalysed by galactosylceramide sulfotransferase: 102391456, GAL3ST1.

Further reactions:
1-(1-Alkenyl)-sn-glycero-3-phosphocholine => sn-Glycero-3-phosphocholine. 1-(1-Alkenyl)-sn-glycero-3-phosphocholine + H2O <=> Aldehyde + sn-Glycero-3-phosphocholine (R02745, EC 3.3.2.2). Catalysed by alkenylglycerophosphocholine hydrolase: TMEM86B (102415924), TMEM86A (102416101).
sn-Glycero-3-phosphoethanolamine => 1-(1-Alkenyl)-sn-glycero-3-phosphoethanolamine. 1-(1-Alkenyl)-sn-glycero-3-phosphoethanolamine + H2O <=> Aldehyde + sn-Glycero-3-phosphoethanolamine (R03415, EC 3.3.2.2). Catalysed by alkenylglycerophosphocholine hydrolase: TMEM86B, TMEM86A.
1-(1-Alkenyl)-sn-glycero-3-phosphoethanolamine => O-1-Alk-1-enyl-2-acyl-sn-glycero-3-phosphoethanolamine. Acyl-CoA + 1-(1-Alkenyl)-sn-glycero-3-phosphoethanolamine <=> CoA + O-1-Alk-1-enyl-2-acyl-sn-glycero-3-phosphoethanolamine (R04413, EC 2.3.1.121). Catalysed by lysophospholipid acyltransferase: LPCAT4 (102397181).
O-1-Alk-1-enyl-2-acyl-sn-glycero-3-phosphoethanolamine => 1-(1-Alkenyl)-sn-glycero-3-phosphoethanolamine. O-1-Alk-1-enyl-2-acyl-sn-glycero-3-phosphoethanolamine + H2O <=> 1-(1-Alkenyl)-sn-glycero-3-phosphoethanolamine + Carboxylate (R07379, EC 3.1.1.4). Catalysed by secretory phospholipase A2: 102389829, PLA2G1B (102396041), PLA2G2C (102397173), PLA2G2F (102400416), 102400731, PLA2G5 (102401066), 102402212, 102402444, 102402530, PLA2G2E (102402859), 102402999, PLA2G3 (102407495), PLA2G12B (102413487), PLA2G12A (102416409), 123332249; phospholipase B1, membrane-associated: PLB1 (102397314); cytosolic phospholipase A2: PLA2G4A (102389740), PLA2G4F (102397348), PLA2G4D (102397889), PLA2G4E (102398203), 102398843; HRAS-like suppressor 3: 102390273, 102400403, 102400714, 112585204.
1-(1-Alkenyl)-sn-glycero-3-phosphoethanolamine => 1-(1-Alkenyl)-sn-glycerol. 1-(1-Alkenyl)-sn-glycero-3-phosphoethanolamine + H2O <=> 1-(1-Alkenyl)-sn-glycerol + Ethanolamine phosphate (R07380, EC 3.1.4.-). Catalysed by ectonucleotide pyrophosphatase/phosphodiesterase family member 6: ENPP6 (102389308).
1-(1-Alkenyl)-sn-glycero-3-phosphoethanolamine => 1-(1-Alkenyl)-sn-glycero-3-phosphate. 1-(1-Alkenyl)-sn-glycero-3-phosphoethanolamine + H2O <=> 1-(1-Alkenyl)-sn-glycero-3-phosphate + Ethanolamine (R07388, EC 3.1.4.39). Catalysed by ectonucleotide pyrophosphatase/phosphodiesterase family member 2: ENPP2 (102392608); lysophospholipase D: GDPD3 (102402327), GDPD1 (102412738).
O-1-Alk-1-enyl-2-acyl-sn-glycero-3-phosphoethanolamine <=> 1-Alkenyl-2-acylglycerol. O-1-Alk-1-enyl-2-acyl-sn-glycero-3-phosphoethanolamine + CMP <=> 1-Alkenyl-2-acylglycerol + CDP-ethanolamine (R07384, EC 2.7.8.1). Catalysed by ethanolaminephosphotransferase: SELENOI (102397023), 102407527; choline/ethanolamine phosphotransferase: CEPT1 (102404689).
O-1-Alk-1-enyl-2-acyl-sn-glycero-3-phosphoethanolamine => 2-Acyl-1-(1-alkenyl)-sn-glycero-3-phosphate. O-1-Alk-1-enyl-2-acyl-sn-glycero-3-phosphoethanolamine + H2O <=> 2-Acyl-1-(1-alkenyl)-sn-glycero-3-phosphate + Ethanolamine (R07385, EC 3.1.4.4). Catalysed by phospholipase D1/2: PLD2 (102392536), PLD1 (102414958); phospholipase D3/4: PLD4 (102396601), PLD3 (102400071).
1-Alkyl-2-acetyl-sn-glycerol => 2-Acetyl-1-alkyl-sn-glycero-3-phosphocholine. CDP-choline + 1-Alkyl-2-acetyl-sn-glycerol <=> CMP + 2-Acetyl-1-alkyl-sn-glycero-3-phosphocholine (R04321, EC 2.7.8.2). Catalysed by diacylglycerol cholinephosphotransferase: CHPT1 (102389799); choline/ethanolamine phosphotransferase: CEPT1.
2-Acetyl-1-alkyl-sn-glycero-3-phosphocholine => 1-Organyl-2-lyso-sn-glycero-3-phosphocholine. 2-Acetyl-1-alkyl-sn-glycero-3-phosphocholine + H2O <=> 1-Organyl-2-lyso-sn-glycero-3-phosphocholine + Acetate (R04452, EC 3.1.1.47). Catalysed by platelet-activating factor acetylhydrolase: PLA2G7 (102401389), PAFAH2 (102414886); platelet-activating factor acetylhydrolase IB subunit alpha: PAFAH1B1 (102414567); platelet-activating factor acetylhydrolase IB subunit beta/gamma: PAFAH1B3 (102392758), PAFAH1B2 (102399381).
1-Organyl-2-lyso-sn-glycero-3-phosphocholine => 2-Acetyl-1-alkyl-sn-glycero-3-phosphocholine. Acetyl-CoA + 1-Organyl-2-lyso-sn-glycero-3-phosphocholine <=> CoA + 2-Acetyl-1-alkyl-sn-glycero-3-phosphocholine (R03437, EC 2.3.1.67). Catalysed by lysophosphatidylcholine acyltransferase / lyso-PAF acetyltransferase: LPCAT2 (102401383), 102408396, LPCAT1 (102416465); lysophospholipid acyltransferase: LPCAT4.
1-Organyl-2-lyso-sn-glycero-3-phosphocholine => 1-Radyl-2-acyl-sn-glycero-3-phosphocholine. Acyl-CoA + 1-Organyl-2-lyso-sn-glycero-3-phosphocholine <=> CoA + 1-Radyl-2-acyl-sn-glycero-3-phosphocholine (R03438, EC 2.3.1.23). Catalysed by lysophosphatidylcholine acyltransferase / lyso-PAF acetyltransferase: LPCAT2, 102408396, LPCAT1.
1-Radyl-2-acyl-sn-glycero-3-phosphocholine => 1-Organyl-2-lyso-sn-glycero-3-phosphocholine. 1-Radyl-2-acyl-sn-glycero-3-phosphocholine + H2O <=> 1-Organyl-2-lyso-sn-glycero-3-phosphocholine + Carboxylate (R07387, EC 3.1.1.4). Catalysed by secretory phospholipase A2: 102389829, PLA2G1B, PLA2G2C, PLA2G2F, 102400731, PLA2G5, 102402212, 102402444, 102402530, PLA2G2E, 102402999, PLA2G3, PLA2G12B, PLA2G12A, 123332249; phospholipase B1, membrane-associated: PLB1; cytosolic phospholipase A2: PLA2G4A, PLA2G4F, PLA2G4D, PLA2G4E, 102398843; HRAS-like suppressor 3: 102390273, 102400403, 102400714, 112585204.
2-Acyl-1-alkyl-sn-glycero-3-phosphate => 1-Alkyl-2-acylglycerol. 2-Acyl-1-alkyl-sn-glycero-3-phosphate + H2O <=> 1-Alkyl-2-acylglycerol + Orthophosphate (R04162, EC 3.1.3.4). Catalysed by phospholipid phosphatase: PLPP2 (102404075), PLPP1 (102407729), 102409556, PLPP3 (102409796).
1-Alkyl-2-acylglycerol => 1-Alkyl-2-acylglycerophosphoethanolamine. CDP-ethanolamine + 1-Alkyl-2-acylglycerol <=> CMP + 1-Alkyl-2-acylglycerophosphoethanolamine (R06364, EC 2.7.8.1). Catalysed by ethanolaminephosphotransferase: SELENOI, 102407527; choline/ethanolamine phosphotransferase: CEPT1.
1-Alkyl-2-acylglycerophosphoethanolamine => O-1-Alk-1-enyl-2-acyl-sn-glycero-3-phosphoethanolamine. 1-Alkyl-2-acylglycerophosphoethanolamine + 2 Ferrocytochrome b5 + Oxygen + 2 H+ <=> O-1-Alk-1-enyl-2-acyl-sn-glycero-3-phosphoethanolamine + 2 Ferricytochrome b5 + 2 H2O (R04571, EC 1.14.19.77). Catalysed by plasmanylethanolamine desaturase: PEDS1 (102400490).
1-Alkyl-2-acylglycerol => 1-Radyl-2-acyl-sn-glycero-3-phosphocholine. 1-Alkyl-2-acylglycerol + CDP-choline <=> 1-Radyl-2-acyl-sn-glycero-3-phosphocholine + CMP (R07389, EC 2.7.8.2). Catalysed by diacylglycerol cholinephosphotransferase: CHPT1; choline/ethanolamine phosphotransferase: CEPT1.
Acylglycerone phosphate => O-Alkylglycerone phosphate. Acylglycerone phosphate + Long-chain alcohol <=> O-Alkylglycerone phosphate + Long-chain acid anion (R04311, EC 2.5.1.26). Catalysed by alkyldihydroxyacetonephosphate synthase: AGPS (102389207).

This pathway is Ether lipid metabolism - Bubalus bubalis (water buffalo).
KEGG pathway bbub00565
Class: Metabolism > Lipid metabolism

Modules complete in this genome:
Sulfoglycolipids biosynthesis, ceramide/1-alkyl-2-acylglycerol => sulfatide/seminolipid (M00067)
